One subsystem of AGORA2 Paeniclostridium sordellii UMC4401, a genome-scale metabolic model of Paeniclostridium sordellii UMC4401, version 2.01: 4 reactions and 5 genes.
Reactions are grouped by the subsystem they have in other AGORA2 strains.

- ADP alpha-D-glucoside(2-) => ADP + Glycogen + H+ in the cytoplasm. glycogen synthase (ADPGlc) (EC 2.4.1.21), encoded by Paeniclostridium_sordellii_UMC4401__.RAST.CDS.2713.
- Glycogen + phosphate => D-Glucose 1-phosphate in the cytoplasm. glycogen phosphorylase, encoded by Paeniclostridium_sordellii_UMC4401__.RAST.CDS.2712.
- H2O + Maltose => 2 D-glucose in the cytoplasm. Alpha-Glucosidase (EC 3.2.1.20), encoded by Paeniclostridium_sordellii_UMC4401__.RAST.CDS.825.
- Acetyl-CoA + Maltose <=> Acetyl-maltose + CoA in the cytoplasm. maltose O-acetyltransferase (EC 2.3.1.79), encoded by Paeniclostridium_sordellii_UMC4401__.RAST.CDS.735 or Paeniclostridium_sordellii_UMC4401__.RAST.CDS.826.

Genes: Paeniclostridium_sordellii_UMC4401__.RAST.CDS.2712, Paeniclostridium_sordellii_UMC4401__.RAST.CDS.2713, Paeniclostridium_sordellii_UMC4401__.RAST.CDS.825, Paeniclostridium_sordellii_UMC4401__.RAST.CDS.735, Paeniclostridium_sordellii_UMC4401__.RAST.CDS.826

Subsystem: Starch and sucrose metabolism